A KEGG organism pathway
Organism: Oceanobacillus jeddahense (Prokaryotes > Bacteria > Bacilli > Oceanobacillus)
Genes are placed on KEGG's reference pathway by orthology. The organism may not use every step.
Only part of this genome's gene assignments is listed here.

Reactions:
* UDP-glucose => UDP-glucuronate. UDP-glucose + H2O + 2 NAD+ <=> UDP-glucuronate + 2 NADH + 2 H+ (R00286, EC 1.1.1.22). Catalysed by UDPglucose 6-dehydrogenase: NP439_21250.
* Ascorbate => L-Ascorbate 6-phosphate. Protein N(pi)-phospho-L-histidine + Ascorbate <=> Protein histidine + L-Ascorbate 6-phosphate (R07671, EC 2.7.1.194). Catalysed by ascorbate PTS system EIIA or EIIAB component: NP439_20575; ascorbate PTS system EIIB component: NP439_03875, NP439_20570; ascorbate PTS system EIIC component: NP439_03870, NP439_20565.
* D-Glucuronolactone <=> D-Glucarate. D-Glucuronolactone + NAD+ + 2 H2O <=> D-Glucarate + NADH + H+ (R02957, EC 1.2.1.3). Catalysed by aldehyde dehydrogenase (NAD+): NP439_01430, NP439_02205, NP439_12515, NP439_20470.
* 2,5-Dioxopentanoate <=> 2-Oxoglutarate. 2,5-Dioxopentanoate + NADP+ + H2O <=> 2-Oxoglutarate + NADPH + H+ (R00264, EC 1.2.1.3). Catalysed by aldehyde dehydrogenase (NAD+): NP439_01430, NP439_02205, NP439_12515, NP439_20470.

This pathway is Ascorbate and aldarate metabolism - Oceanobacillus jeddahense.
KEGG pathway ojd00053
Class: Metabolism > Carbohydrate metabolism
